Mycobactin biosynthesis in Nocardia donostiensis

Class: Siderophore biosynthesis. Proteins placed by automatic annotation (unreviewed entries).

Other members. Genes: B0T46_25425 (A0A1V2T900), B0T46_25640 (A0A1V2T910), B0T46_24795 (A0A1V2T9C2), B0T46_23815 (A0A1V2T9X7), B0T46_23810 (A0A1V2T9Z8), B0T46_14720 (A0A1V2TEK4), B0T46_13525 (A0A1V2TG13), B0T46_12520 (A0A1V2TG68), B0T46_12565 (A0A1V2TG85), B0T46_11460 (A0A1V2TGL2), B0T46_07570 (A0A1V2TIA0), B0T46_03300 (A0A1V2TKX4), B0T46_00590 (A0A1V2TLP8), B0T46_00845 (A0A1V2TLY5), B0T46_00830 (A0A1W0B8K9), B0T46_00725 (A0A1W0B8M5), B0T46_00585 (A0A1W0B8Q1), B0T46_12525 (A0A1W0B904), B0T46_02725 (A0A1W0BAM2)
